GDP-L-fucose biosynthesis via de novo pathway in Chromobacterium alticapitis

Class: Nucleotide-sugar biosynthesis. Proteins placed by automatic annotation (unreviewed entries).

Sub-pathway: GDP-L-fucose from GDP-alpha-D-mannose
Step 2 of 2: GDP-L-fucose synthase (EC 1.1.1.271). Genes: fcl (C2I19_17030, A0A2S5DCI8)
  GDP-beta-L-fucose + NADP(+) = GDP-4-dehydro-alpha-D-rhamnose + NADPH + H(+) [RHEA:18885]
